EMBL GEMs Thioclava marina 11 10 0 13: Vitamins and Cofactor Biosynthesis
Organism: Thioclava marina 11 10 0 13
6 reactions and 4 genes.
The model file names no subsystems; reactions are grouped by the subsystem or pathway that their identifiers have in BiGG, VMH, KEGG or MetaCyc, so a group may be only a fragment of its pathway.

- CoA + H2O -> 2 H+ + Pantetheine 4'-phosphate + Adenosine 3',5'-bisphosphate in the cytosol. Acyl Carrier Protein Synthase (EC 3.6.1.-), encoded by WP_078526844.1.
- 2 S-Adenosyl-L-methionine + Coproporphyrinogen III + 2 NADPH + 2 Ferredoxin (oxidized form 4:2) -> 2 CO2 + 2 5'-Deoxyadenosine + 2 H+ + 2 L-Methionine + 2 NADP+ + Protoporphyrinogen IX + 2 Ferredoxin (reduced form 4:2) in the cytosol. Oxygen Independent coproporphyrinogen-III oxidase, encoded by WP_093469947.1.
- 4-Amino-5-hydroxymethyl-2-methylpyrimidine + CTP -> 4-Amino-2-methyl-5-phosphomethylpyrimidine + CDP + H+ in the cytosol. Hydroxymethylpyrimidine kinase (CTP), encoded by WP_078573441.1.
- 4-Amino-5-hydroxymethyl-2-methylpyrimidine + UTP -> 4-Amino-2-methyl-5-phosphomethylpyrimidine + H+ + UDP in the cytosol. Hydroxymethylpyrimidine kinase (UTP), encoded by WP_078573441.1.
- 4-Amino-5-hydroxymethyl-2-methylpyrimidine + GTP -> 4-Amino-2-methyl-5-phosphomethylpyrimidine + GDP + H+ in the cytosol. Hydroxymethylpyrimidine kinase (GTP), encoded by WP_078573441.1.
- D-4'-Phosphopantothenate + CTP + L-Cysteine -> N-((R)-4-Phosphopantothenoyl)-L-cysteine + CDP + H+ + Phosphate in the cytosol. Phosphopantothenate-cysteine ligase (EC 6.3.2.5), encoded by WP_078573635.1.

Genes: WP_078526844.1, WP_093469947.1, WP_078573441.1, WP_078573635.1